Organism: Glycine max
Source: MapMan bin assignment (PLAZA 5.0)

Genes assigned to this bin (2):
- LOC547761 (triosephosphate isomerase)
- LOC100796274 (putative triosephosphate isomerase)

MapMan bin: Cellular respiration > glycolysis > cytosolic glycolysis > triose-phosphate isomerase
Identifier: 2.1.1.3
Parent bin: Cellular respiration > glycolysis > cytosolic glycolysis
